Lipid IV(A) biosynthesis in Hydrogenophaga crocea

Class: Glycolipid biosynthesis. Proteins placed by automatic annotation (unreviewed entries).

Sub-pathway: lipid IV(A) from (3R)-3-hydroxytetradecanoyl-[acyl-carrier-protein] and UDP-N-acetyl-alpha-D-glucosamine
Step 1 of 6: acyl-[acyl-carrier-protein]--UDP-N-acetylglucosamine O-acyltransferase (EC 2.3.1.129). Genes: lpxA (G9Q37_08805, A0A6G8IGR0)
  a (3R)-hydroxyacyl-[ACP] + UDP-N-acetyl-alpha-D-glucosamine = a UDP-3-O-[(3R)-3-hydroxyacyl]-N-acetyl-alpha-D-glucosamine + holo-[ACP] [RHEA:67812]
Step 2 of 6: UDP-3-O-acyl-N-acetylglucosamine deacetylase (EC 3.5.1.108). Genes: lpxC (G9Q37_12615, A0A6G8IIA1)
  a UDP-3-O-[(3R)-3-hydroxyacyl]-N-acetyl-alpha-D-glucosamine + H2O = a UDP-3-O-[(3R)-3-hydroxyacyl]-alpha-D-glucosamine + acetate [RHEA:67816]
Step 4 of 6: UDP-2,3-diacylglucosamine diphosphatase (EC 3.6.1.54). Genes: lpxH (G9Q37_04435, A0A6G8IEG0)
  UDP-2-N,3-O-bis[(3R)-3-hydroxytetradecanoyl]-alpha-D-glucosamine + H2O = 2-N,3-O-bis[(3R)-3-hydroxytetradecanoyl]-alpha-D-glucosaminyl 1-phosphate + UMP + 2 H(+) [RHEA:25213]
Step 6 of 6: tetraacyldisaccharide 4'-kinase (EC 2.7.1.130). Genes: lpxK (G9Q37_06330, A0A6G8IF60)
  a lipid A disaccharide + ATP = a lipid IVA + ADP + H(+) [RHEA:67840]
